Organism: Zea mays CML52
Source: MaizeGDB_E2P2_CML52 E2P2 pathway table (computationally predicted pathway/genome database)

Reactions in order:
1. arsenous acid + an oxidized electron carrier + H2O <=> arsenate + a reduced two electron carrier + 2 H+ (EC 1.20.99.1)
   enzyme: arsenate reductase (donor), encoded by Zm00019ab025980, Zm00019ab026010, Zm00019ab026020, Zm00019ab380280

Genes (4): Zm00019ab025980, Zm00019ab026010, Zm00019ab026020, Zm00019ab380280

Pathway name: arsenate reduction (respiratory)

Identifier: PWY-4601
Pathway class: Anaerobic Respiration
Expected taxonomic range: Bacteria
